Riboflavin/FAD biosynthesis in Candidatus Beckwithbacteria bacterium GW2011 GWC1 49 16

Genome GCA_001029675.1 (Other_Bacteria); 1 of 12 orthologous groups present.

- RibF1, FAD synthase (COG0196; EC 2.7.7.2): UY43_C0001G0779 (AKM79496.1, 299 aa)
  FMN + ATP + H(+) = FAD + diphosphate
Not found in this genome: ribA (COG0807), gch3 (COG2429), ArfB (COG1402), RibD1 (COG0117), RibD2 (COG1985), RibB (COG0108), RibE (COG0054), RibC (COG0307), RibCA (COG1731), RifK (COG1339), RibL (COG0615)
